A KEGG organism pathway
Organism: Methylomonas rapida (Prokaryotes > Bacteria > other Gammaproteobacteria > Methylomonas)
Genes are placed on KEGG's reference pathway by orthology. The organism may not use every step.
Only part of this genome's gene assignments is listed here.

Reactions:
  L-Methionine => S-Adenosyl-L-methionine. Orthophosphate + Diphosphate + S-Adenosyl-L-methionine <=> ATP + L-Methionine + H2O (R00177, EC 2.5.1.6). Catalysed by S-adenosylmethionine synthetase: metK (NM686_019150).
  3-Dehydroshikimate => 3,5-Dehydroshikimate. 3-Dehydroshikimate + NADP+ <=> 3,5-Dehydroshikimate + NADPH + H+ (R12885, EC 1.1.1.25). Catalysed by shikimate dehydrogenase: aroE (NM686_001800).

Name of this pathway: Biosynthesis of various plant secondary metabolites - Methylomonas rapida
KEGG pathway mrp00999
Class: Metabolism > Biosynthesis of other secondary metabolites
